Glycolysis / Gluconeogenesis in Lactobacillus kitasatonis
Subsystem of Lactobacillus_kitasatonis_MAG_01__testmultiplegenomes_RAST_fbamodel_SEED_model (TheMEMOLab/SalmonMicrobialGenomeAtlas_SMGA), a genome-scale metabolic model of Lactobacillus kitasatonis. It holds 13 reactions and 22 genes.
The model file names no subsystems; reactions are grouped by the subsystem or pathway that their identifiers have in BiGG, VMH, KEGG or MetaCyc, so a group may be only a fragment of its pathway.

1. ATP oxaloacetate carboxy lyase transphosphorylatingphosphoenolpyruvate forming, EC 4.1.1.49
   ATP + Oxaloacetate -> ADP + CO2 + Phosphoenolpyruvate  (cytosol_0)
   Genes: Lactobacillus_kitasatonis_MAG_01__testmultiplegenomes.RAST.CDS.1635

2. ATP pyruvate 2 O phosphotransferase, EC 2.7.1.40
   ADP + Phosphoenolpyruvate + H+ -> ATP + Pyruvate  (cytosol_0)
   Genes: Lactobacillus_kitasatonis_MAG_01__testmultiplegenomes.RAST.CDS.1810

3. (S)-Lactate:NAD+ oxidoreductase, EC 1.1.1.27
   NAD + L-Lactate <-> NADH + Pyruvate + H+  (cytosol_0)
   Genes: Lactobacillus_kitasatonis_MAG_01__testmultiplegenomes.RAST.CDS.1977 or Lactobacillus_kitasatonis_MAG_01__testmultiplegenomes.RAST.CDS.502 or Lactobacillus_kitasatonis_MAG_01__testmultiplegenomes.RAST.CDS.706 or Lactobacillus_kitasatonis_MAG_01__testmultiplegenomes.RAST.CDS.1976

4. 2 phospho D glycerate hydro lyase phosphoenolpyruvate forming, EC 4.2.1.11
   2-Phospho-D-glycerate <-> H2O + Phosphoenolpyruvate  (cytosol_0)
   Genes: Lactobacillus_kitasatonis_MAG_01__testmultiplegenomes.RAST.CDS.2110

5. D-Glyceraldehyde-3-phosphate:NAD+ oxidoreductase(phosphorylating), EC 1.2.1.12, 1.2.1.59
   NAD + Phosphate + Glyceraldehyde3-phosphate <-> NADH + H+ + 1,3-Bisphospho-D-glycerate  (cytosol_0)
   Genes: Lactobacillus_kitasatonis_MAG_01__testmultiplegenomes.RAST.CDS.1006

6. ATP:3-phospho-D-glycerate 1-phosphotransferase, EC 2.7.2.3
   ATP + 3-Phosphoglycerate <-> ADP + 1,3-Bisphospho-D-glycerate  (cytosol_0)
   Genes: Lactobacillus_kitasatonis_MAG_01__testmultiplegenomes.RAST.CDS.1007

7. D glyceraldehyde 3 phosphate aldose ketose isomerase, EC 5.3.1.1
   Glyceraldehyde3-phosphate <-> Glycerone-phosphate  (cytosol_0)
   Genes: Lactobacillus_kitasatonis_MAG_01__testmultiplegenomes.RAST.CDS.1008

8. 2-Phospho-D-glycerate 2,3-phosphomutase, EC 5.4.2.1, 5.4.2.11, 5.4.2.12
   2-Phospho-D-glycerate <-> 3-Phosphoglycerate  (cytosol_0)
   Genes: Lactobacillus_kitasatonis_MAG_01__testmultiplegenomes.RAST.CDS.58 or Lactobacillus_kitasatonis_MAG_01__testmultiplegenomes.RAST.CDS.395

9. Ethanol:NAD+ oxidoreductase, EC 1.1.1.1, 1.1.1.71
   NAD + Ethanol <-> NADH + H+ + Acetaldehyde  (cytosol_0)
   Genes: Lactobacillus_kitasatonis_MAG_01__testmultiplegenomes.RAST.CDS.924

10. Salicin 6-phosphate glucohydrolase, EC 3.2.1.86
   H2O + Salicin-6P -> beta-D-Glucose 6-phosphate + Saligenin  (cytosol_0)
   Genes: Lactobacillus_kitasatonis_MAG_01__testmultiplegenomes.RAST.CDS.2195 or Lactobacillus_kitasatonis_MAG_01__testmultiplegenomes.RAST.CDS.957 or Lactobacillus_kitasatonis_MAG_01__testmultiplegenomes.RAST.CDS.46 or Lactobacillus_kitasatonis_MAG_01__testmultiplegenomes.RAST.CDS.1561 or Lactobacillus_kitasatonis_MAG_01__testmultiplegenomes.RAST.CDS.2192 or Lactobacillus_kitasatonis_MAG_01__testmultiplegenomes.RAST.CDS.132

11. beta-D-Glucose 6-phosphate ketol-isomerase, EC 5.3.1.9
   beta-D-Glucose 6-phosphate <-> D-fructose-6-phosphate  (cytosol_0)
   Genes: Lactobacillus_kitasatonis_MAG_01__testmultiplegenomes.RAST.CDS.1337 or Lactobacillus_kitasatonis_MAG_01__testmultiplegenomes.RAST.CDS.1156

12. Arbutin 6-phosphate glucohydrolase, EC 3.2.1.86
   H2O + Arbutin-6P -> Quinol + beta-D-Glucose 6-phosphate  (cytosol_0)
   Genes: Lactobacillus_kitasatonis_MAG_01__testmultiplegenomes.RAST.CDS.46 or Lactobacillus_kitasatonis_MAG_01__testmultiplegenomes.RAST.CDS.957 or Lactobacillus_kitasatonis_MAG_01__testmultiplegenomes.RAST.CDS.2195 or Lactobacillus_kitasatonis_MAG_01__testmultiplegenomes.RAST.CDS.132 or Lactobacillus_kitasatonis_MAG_01__testmultiplegenomes.RAST.CDS.1561 or Lactobacillus_kitasatonis_MAG_01__testmultiplegenomes.RAST.CDS.2192

13. D glucose 1 epimerase, EC 5.1.3.3
   D-Glucose <-> beta-D-Glucose  (cytosol_0)
   Genes: Lactobacillus_kitasatonis_MAG_01__testmultiplegenomes.RAST.CDS.1243